Organism: Zea mays
Source: MapMan bin assignment (PLAZA 5.0)

Genes assigned to this bin (1):
- LOC100193457 (uncharacterized LOC100193457)

MapMan bin: Multi-process regulation > circadian clock system > transcriptional CCA1 coregulator (CSU4)
Identifier: 27.1.2
Parent bin: Multi-process regulation > circadian clock system
